Solute transport > channels > MCU calcium uniporter complex
Digitaria exilis, MapMan bin assignment (PLAZA 5.0)

Identifier: 24.3.15
Parent bin: Solute transport > channels
Child terms with annotated genes: Solute transport > channels > MCU calcium uniporter complex > channel component MCU (12); Solute transport > channels > MCU calcium uniporter complex > regulator component MICU (4)

Solute transport > channels > MCU calcium uniporter complex > channel component MCU (12):
- Dexi3B01G0000650
- Dexi9A01G0019130
- Dexi3A01G0001250
- Dexi9B01G0018640
- Dexi8A01G0001280
- Dexi9B01G0041480
- Dexi8B01G0001210
- Dexi5A01G0030590
- Dexi5B01G0030900
- Dexi8A01G0001290
- Dexi9A01G0042360
- Dexi3B01G0001370

Solute transport > channels > MCU calcium uniporter complex > regulator component MICU (4):
Dexi1A01G0020370, Dexi1B01G0019040, Dexi7A01G0011740, Dexi7B01G0012430
